One subsystem of Kluyveromyces_lactis (Yeast-Species-GEMs, models), a genome-scale metabolic model of Kluyveromyces lactis: 32 reactions and 18 genes.

reaction | equation | compartment | EC | gene rule | PMID
adenosylmethionine decarboxylase | H+ + S-adenosyl-L-methionine => carbon dioxide + S-adenosylmethioninamine | cytoplasm | 4.1.1.50 | SPE2 [Q6CT94_KLULA] | -
spermidine synthase | putrescine + S-adenosylmethioninamine => 5'-S-methyl-5'-thioadenosine + H+ + spermidine | cytoplasm | 2.5.1.16 | SPE3 [Q6CVU4_KLULA] | -
spermine synthase | S-adenosylmethioninamine + spermidine => 5'-S-methyl-5'-thioadenosine + H+ + spermine | cytoplasm | 2.5.1.22 | SPE4 [Q6CQH3_KLULA] | -
poylamine oxidase | H2O + oxygen + spermine => 3-aminopropanal + hydrogen peroxide + spermidine | cytoplasm | 1.5.3.17 | FMS1 [B4UN93_KLULA] | -
aldehyde dehydrogenase (acetylaldehyde, NAD) | acetaldehyde + H2O + NAD => acetate + 2 H+ + NADH | mitochondrion | 1.2.1.5 | ALD4 [YOR374W] | -
aldehyde dehydrogenase (acetylaldehyde, NADP) | acetaldehyde + H2O + NADP(+) => acetate + 2 H+ + NADPH | mitochondrion | 1.2.1.5 | ALD5 [Q6CU43_KLULA] or ALD4 [YOR374W] | -
aldehyde dehydrogenase (indole-3-acetaldehyde, NAD) | H2O + indol-3-ylacetaldehyde + NAD => 2 H+ + indole-3-acetate + NADH | mitochondrion | 1.2.1.5 | ALD4 [YOR374W] | -
aldehyde dehydrogenase (indole-3-acetaldehyde, NADP) | H2O + indol-3-ylacetaldehyde + NADP(+) => 2 H+ + indole-3-acetate + NADPH | mitochondrion | 1.2.1.5 | ALD5 [Q6CU43_KLULA] or ALD4 [YOR374W] | -
Aminobutyraldehyde dehydrogenase | 4-aminobutanal + H2O + NAD => gamma-aminobutyrate + 2 H+ + NADH | mitochondrion | 1.2.1.5 | ALD4 [YOR374W] | -
arginase | H2O + L-arginine => ornithine + urea | cytoplasm | 3.5.3.1 | CAR1 [ARGI_KLULA] | -
ornithine decarboxylase | H+ + ornithine => carbon dioxide + putrescine | cytoplasm | 4.1.1.17 | SPE1 [Q6CWN8_KLULA] | -
ornithine transaminase | 2-oxoglutarate + ornithine => L-glutamate + L-glutamic 5-semialdehyde | cytoplasm | 2.6.1.13 | CAR2 [OAT_KLULA] | -
aspartate transaminase | 2-oxoglutarate + L-aspartate <=> L-glutamate + oxaloacetate | cytoplasm | 2.6.1.1 | AAT2 [Q6CJL3_KLULA] or AAT1 [Q6CK45_KLULA] | -
glutamate 5-kinase | ATP + L-glutamate => ADP + L-gamma-glutamyl phosphate | cytoplasm | 2.7.2.11 | PRO1 [Q6CTT1_KLULA] | -
glutamate-5-semialdehyde dehydrogenase | H+ + L-gamma-glutamyl phosphate + NADPH => L-glutamic 5-semialdehyde + NADP(+) + phosphate | cytoplasm | 1.2.1.41 | PRO2 [Q6CY14_KLULA] | -
aldehyde dehydrogenase (acetaldehyde, NADP) | acetaldehyde + H2O + NADP(+) => acetate + 2 H+ + NADPH | cytoplasm | 1.2.1.4 | ALD6 [YPL061W] | -
aldehyde dehydrogenase (indole-3-acetaldehyde, NADP) | H2O + indol-3-ylacetaldehyde + NADP(+) => 2 H+ + indole-3-acetate + NADPH | cytoplasm | 1.2.1.4 | ALD6 [YPL061W] | -
cytosine deaminase | cytosine + H+ + H2O => ammonium + uracil | cytoplasm | 3.5.4.1 | FCY1 [Q6CVY5_KLULA] | -
L-1-pyrroline-3-hydroxy-5-carboxylate dehydrogenase | 1-pyrroline-3-hydroxy-5-carboxylic acid + 2 H2O + NAD <=> erythro-4-hydroxy-L-glutamic acid + H+ + NADH | mitochondrion | 1.2.1.88 | PUT2 [F2Z666_KLULA] | -
L-4-hydroxyglutamate semialdehyde dehydrogenase | H2O + L-4-hydroxyglutamic semialdehyde + NAD <=> erythro-4-hydroxy-L-glutamic acid + 2 H+ + NADH | mitochondrion | 1.2.1.88 | PUT2 [F2Z666_KLULA] | -
L-erythro-4-hydroxyglutamate:2-oxoglutarate aminotransferase | 2-oxoglutarate + erythro-4-hydroxy-L-glutamic acid => 4-hydroxy-2-oxoglutarate + L-glutamate | mitochondrion | 2.6.1.1 | AAT1 [Q6CK45_KLULA] | -
1-pyrroline-5-carboxylate dehydrogenase | 1-pyrroline-5-carboxylate + 2 H2O + NAD <=> H+ + L-glutamate + NADH | mitochondrion | 1.2.1.88 | PUT2 [F2Z666_KLULA] | -
aspartate transaminase | L-glutamate + oxaloacetate => 2-oxoglutarate + L-aspartate | mitochondrion | 2.6.1.1 | AAT1 [Q6CK45_KLULA] | -
L-erythro-4-hydroxyglutamate:2-oxoglutarate aminotransferase | 2-oxoglutarate + erythro-4-hydroxy-L-glutamic acid => 4-hydroxy-2-oxoglutarate + L-glutamate | cytoplasm | 2.6.1.1 | AAT2 [Q6CJL3_KLULA] | -
L-hydroxyproline reductase (NADP) | 1-pyrroline-3-hydroxy-5-carboxylic acid + 2 H+ + NADPH => L-proline + NADP(+) | cytoplasm | 1.5.1.2 | PRO3 [P5CR_KLULA] | -
poylamine oxidase | H2O + N(1)-acetylspermine + oxygen => 3-aminopropanal + hydrogen peroxide + N(1)-acetylspermidine | cytoplasm | 1.5.3.17 | FMS1 [B4UN93_KLULA] | -
polyamine oxidase | H2O + N(1)-acetylspermidine + oxygen => 3-aminopropanal + hydrogen peroxide + N-acetylputrescine | cytoplasm | 1.5.3.17 | FMS1 [B4UN93_KLULA] | -
proline oxidase (NAD) | FAD + L-proline => 1-pyrroline-5-carboxylate + FADH2 | mitochondrion | 1.5.5.2 | PUT1 [Q6CQH9_KLULA] | -
pyrroline-5-carboxylate reductase | 1-pyrroline-5-carboxylate + 2 H+ + NADPH => L-proline + NADP(+) | cytoplasm | 1.5.1.2 | PRO3 [P5CR_KLULA] | -
aspartate transaminase | 2-oxoglutarate + L-aspartate <=> L-glutamate + oxaloacetate | peroxisome | 2.6.1.1 | AAT2 [Q6CJL3_KLULA] | -
tyrosine transaminase | 3-(4-hydroxyphenyl)pyruvate + L-glutamate => 2-oxoglutarate + L-tyrosine | peroxisome | 2.6.1.1 | AAT2 [Q6CJL3_KLULA] | -
L-erythro-4-hydroxyglutamate:2-oxoglutarate aminotransferase | 2-oxoglutarate + erythro-4-hydroxy-L-glutamic acid => 4-hydroxy-2-oxoglutarate + L-glutamate | peroxisome | 2.6.1.1 | AAT2 [Q6CJL3_KLULA] | -

Genes: PUT2, SPE2, ALD6, ALD4, ALD5, CAR1, AAT2, AAT1, FCY1, PRO1, PRO2, PRO3, SPE1, CAR2, FMS1, PUT1, SPE3, SPE4

Subsystem: Arginine and proline metabolism